Pathway: Endocytosis - Plasmodium relictum
KEGG pathway prel04144
Organism: Plasmodium relictum (Eukaryotes > Protists > Alveolates > Apicomplexans)
Projected from a reference pathway through KEGG orthologs, so not all of it need apply to this organism.
Only part of this genome's gene assignments is listed here.
Class: Cellular Processes > Transport and catabolism

Endocytosis is a mechanism for cells to remove ligands, nutrients, and plasma membrane (PM) proteins, and lipids from the cell surface, bringing them into the cell interior. Transmembrane proteins entering through clathrin-dependent endocytosis (CDE) have sequences in their cytoplasmic domains that bind to the APs (adaptor-related protein complexes) and enable their rapid removal from the PM. In addition to APs and clathrin, there are numerous accessory proteins including dynamin. Depending on the various proteins that enter the endosome membrane, these cargoes are sorted to distinct destinations. Some cargoes, such as nutrient receptors, are recycled back to the PM. Ubiquitylated membrane proteins, such as activated growth-factor receptors, are sorted into intraluminal vesicles and eventually end up in the lysosome lumen via multivesicular endosomes (MVEs). There are distinct mechanisms of clathrin-independent endocytosis (CIE) depending upon the cargo and the cell type.

Interactions and regulation (reference wiring, genes placed by orthology)
* VPS46 binds VPS4 and VPS2.

Genes
* PRELSG_0206600: phosphatidylinositol-4-phosphate 5-kinase, putative [K00889; EC 2.7.1.68]
* HSP70 (PRELSG_0505100): heat shock protein 70, putative [K03283]
* PRELSG_0915600: conserved Plasmodium protein, unknown function [K05757]
* RAB7 (PRELSG_0700300): Ras-related protein Rab-7A [K07897; EC 3.6.5.2]
* ARF1 (PRELSG_0604500): ADP-ribosylation factor 1/2 [K07937]
* CPalpha (PRELSG_1003300): F-actin-capping protein subunit alpha [K10364]
* CPbeta (PRELSG_1014300): F-actin-capping protein subunit beta [K10365]
* PRELSG_0402700: AP-2 complex subunit sigma, putative [K11827]
* VPS2 (PRELSG_0507800): charged multivesicular body protein 2A [K12191]
* VPS4 (PRELSG_1223400): vacuolar protein sorting-associated protein 4, putative [K12196]
* VPS46 (PRELSG_0703400): charged multivesicular body protein 1 [K12197]
* VPS45 (PRELSG_0403700): vacuolar protein sorting-associated protein 45 [K12479]
* PAST1 (PRELSG_0831500): EH domain-containing protein 1 [K12483]
* ARFGAP (PRELSG_1459700): ADP-ribosylation factor GTPase-activating protein 1 [K12492]
* VPS26 (PRELSG_1465600): vacuolar protein sorting-associated protein 26A/B [K18466]
* VPS29 (PRELSG_1344100): vacuolar protein sorting-associated protein 29 [K18467]
* VPS35 (PRELSG_0907500): vacuolar protein sorting-associated protein 35 [K18468]
